One subsystem of EMBL GEMs Thermodesulfovibrio yellowstonii DSM 11347, a genome-scale metabolic model of Thermodesulfovibrio yellowstonii DSM 11347: 8 reactions and 6 genes.
The model file names no subsystems; reactions are grouped by the subsystem or pathway that their identifiers have in BiGG, VMH, KEGG or MetaCyc, so a group may be only a fragment of its pathway.

- 2-Amino-4-hydroxy-6-(erythro-1,2,3-trihydroxypropyl)dihydropteridine triphosphate + 3 H2O -> Dihydroneopterin + 2 H+ + 3 Phosphate in the cytosol. Alkaline phosphatase  Dihydroneopterin (EC 3.1.3.1), encoded by YP_002249573.1.
- ATP + Formate + 5,6,7,8-Tetrahydrofolate -> 10-Formyltetrahydrofolate + ADP + Phosphate in the cytosol. Formate-tetrahydrofolate ligase (EC 6.3.4.3), encoded by YP_002248356.1.
- H2O + 5,10-Methenyltetrahydrofolate <-> 10-Formyltetrahydrofolate + H+ in the cytosol. Methenyltetrahydrofolate cyclohydrolase (EC 3.5.4.9), encoded by YP_002248356.1 or YP_002248516.1.
- Glycolaldehyde + H2O + NAD+ -> Glycolate + 2 H+ + NADH in the cytosol. Glycolaldehyde dehydrogenase (EC 1.2.1.21), no gene assigned.
- ATP + 2 Amino 4 hydroxy 6 hydroxymethyl 7 8 dihydropteridine -> AMP + H+ + 2 Amino 4 hydroxy 6 hydroxymethyl 7 8 dihydropteridine diphosphate in the cytosol. 2-amino-4-hydroxy-6-hydroxymethyldihydropteridine diphosphokinase, encoded by YP_002248844.1.
- 4-Aminobenzoate + 2 Amino 4 hydroxy 6 hydroxymethyl 7 8 dihydropteridine diphosphate -> Dihydropteroate + Diphosphate in the cytosol. Dihydropteroate synthase (EC 2.5.1.15), encoded by YP_002248470.1.
- 5,10-Methylenetetrahydrofolate + NADP+ <-> 5,10-Methenyltetrahydrofolate + NADPH in the cytosol. Methylenetetrahydrofolate dehydrogenase (NADP) (EC 1.5.1.5), encoded by YP_002248356.1 or YP_002248516.1.
- 2 H+ + 5,10-Methylenetetrahydrofolate + NADPH -> 5-Methyltetrahydrofolate + NADP+ in the cytosol. 5 10 methylenetetrahydrofolatereductase  NADPH (EC 1.5.1.20), encoded by YP_002248518.1.

Subsystem: Folate Metabolism